Glucosinolate biosynthesis - Lotus japonicus
KEGG pathway lja00966
Organism: Lotus japonicus (Eukaryotes > Plants > Eudicots > Pea family)
Derived from the reference map by orthology, which does not show that the pathway is active here.
Class: Metabolism > Biosynthesis of other secondary metabolites

Reactions
L-Leucine <=> 4-Methyl-2-oxopentanoate. L-Leucine + 2-Oxoglutarate <=> 4-Methyl-2-oxopentanoate + L-Glutamate (R01090, EC 2.6.1.42). Catalysed by branched-chain amino acid aminotransferase: Lj0g3v0334729.1, Lj0g3v0334729.2, Lj0g3v0334729.3, Lj2g3v1983990.1, Lj0g3v0097809.1, Lj4g3v0412790.1, Lj4g3v0412790.2, Lj4g3v0412790.3, Lj4g3v0412790.4.
L-Valine <=> 3-Methyl-2-oxobutanoic acid. L-Valine + 2-Oxoglutarate <=> 3-Methyl-2-oxobutanoic acid + L-Glutamate (R01214, EC 2.6.1.42). Catalysed by branched-chain amino acid aminotransferase: Lj0g3v0334729.1, Lj0g3v0334729.2, Lj0g3v0334729.3, Lj2g3v1983990.1, Lj0g3v0097809.1, Lj4g3v0412790.1, Lj4g3v0412790.2, Lj4g3v0412790.3, Lj4g3v0412790.4.
L-Isoleucine <=> (S)-3-Methyl-2-oxopentanoic acid. L-Isoleucine + 2-Oxoglutarate <=> (S)-3-Methyl-2-oxopentanoic acid + L-Glutamate (R02199, EC 2.6.1.42). Catalysed by branched-chain amino acid aminotransferase: Lj0g3v0334729.1, Lj0g3v0334729.2, Lj0g3v0334729.3, Lj2g3v1983990.1, Lj0g3v0097809.1, Lj4g3v0412790.1, Lj4g3v0412790.2, Lj4g3v0412790.3, Lj4g3v0412790.4.
Indolylmethylthiohydroximate => Indolylmethyl-desulfoglucosinolate. Indolylmethylthiohydroximate + UDP-glucose <=> Indolylmethyl-desulfoglucosinolate + UDP (R08164, EC 2.4.1.195). Catalysed by N-hydroxythioamide S-beta-glucosyltransferase: Lj2g3v1371330.1.
2-(2'-Methylthio)ethylmalic acid <=> 3-(2'-Methylthio)ethylmalic acid (R08620, EC 4.2.1.170). Catalysed by 3-isopropylmalate/(R)-2-methylmalate dehydratase large subunit: Lj0g3v0281259.1, Lj0g3v0281259.2, Lj0g3v0281259.3, Lj6g3v0096480.1.
2-Oxo-5-methylthiopentanoic acid <=> Homomethionine. 2-Oxo-5-methylthiopentanoic acid + L-Amino acid <=> Homomethionine + 2-Oxo acid (R08622, EC 2.6.1.-). Catalysed by branched-chain amino acid aminotransferase: Lj0g3v0334729.1, Lj0g3v0334729.2, Lj0g3v0334729.3, Lj2g3v1983990.1, Lj0g3v0097809.1, Lj4g3v0412790.1, Lj4g3v0412790.2, Lj4g3v0412790.3, Lj4g3v0412790.4.
4-Methylthiobutylthiohydroximate => 3-Methylthiopropyl-desulfoglucosinolate. 4-Methylthiobutylthiohydroximate + UDP-glucose <=> 3-Methylthiopropyl-desulfoglucosinolate + UDP (R08668, EC 2.4.1.195). Catalysed by N-hydroxythioamide S-beta-glucosyltransferase: Lj2g3v1371330.1.
2-(3'-Methylthio)propylmalic acid <=> 3-(3'-Methylthio)propylmalic acid (R08624, EC 4.2.1.170). Catalysed by 3-isopropylmalate/(R)-2-methylmalate dehydratase large subunit: Lj0g3v0281259.1, Lj0g3v0281259.2, Lj0g3v0281259.3, Lj6g3v0096480.1.
2-Oxo-6-methylthiohexanoic acid <=> Dihomomethionine. 2-Oxo-6-methylthiohexanoic acid + L-Amino acid <=> Dihomomethionine + 2-Oxo acid (R08626, EC 2.6.1.-). Catalysed by branched-chain amino acid aminotransferase: Lj0g3v0334729.1, Lj0g3v0334729.2, Lj0g3v0334729.3, Lj2g3v1983990.1, Lj0g3v0097809.1, Lj4g3v0412790.1, Lj4g3v0412790.2, Lj4g3v0412790.3, Lj4g3v0412790.4.
2-(4'-Methylthio)butylmalic acid <=> 3-(4'-Methylthio)butylmalic acid (R08628, EC 4.2.1.170). Catalysed by 3-isopropylmalate/(R)-2-methylmalate dehydratase large subunit: Lj0g3v0281259.1, Lj0g3v0281259.2, Lj0g3v0281259.3, Lj6g3v0096480.1.
2-(5'-Methylthio)pentylmalic acid <=> 3-(5'-Methylthio)pentylmalic acid (R08634, EC 4.2.1.170). Catalysed by 3-isopropylmalate/(R)-2-methylmalate dehydratase large subunit: Lj0g3v0281259.1, Lj0g3v0281259.2, Lj0g3v0281259.3, Lj6g3v0096480.1.
2-(6'-Methylthio)hexylmalic acid <=> 3-(6'-Methylthio)hexylmalic acid (R08641, EC 4.2.1.170). Catalysed by 3-isopropylmalate/(R)-2-methylmalate dehydratase large subunit: Lj0g3v0281259.1, Lj0g3v0281259.2, Lj0g3v0281259.3, Lj6g3v0096480.1.
2-(7'-Methylthio)heptylmalic acid <=> 3-(7'-Methylthio)heptylmalic acid (R08645, EC 4.2.1.170). Catalysed by 3-isopropylmalate/(R)-2-methylmalate dehydratase large subunit: Lj0g3v0281259.1, Lj0g3v0281259.2, Lj0g3v0281259.3, Lj6g3v0096480.1.
L-Isoleucine => (E)-2-Methylbutanal oxime. L-Isoleucine + 2 Oxygen + 2 [Reduced NADPH---hemoprotein reductase] <=> (E)-2-Methylbutanal oxime + 2 [Oxidized NADPH---hemoprotein reductase] + CO2 + 3 H2O (R09403, EC 1.14.14.39). Catalysed by isoleucine N-monooxygenase: Lj3g3v0755150.1, Lj3g3v0744720.1.
Phenylacetothiohydroximate => Benzyl-desulfoglucosinolate. UDP-glucose + Phenylacetothiohydroximate <=> UDP + Desulfoglucotropeolin (R03213, EC 2.4.1.195). Catalysed by N-hydroxythioamide S-beta-glucosyltransferase: Lj2g3v1371330.1.
